Entner-Doudoroff pathway in Ahniella affigens

Class: Carbohydrate metabolism. Proteins placed by automatic annotation (unreviewed entries).

Member: phosphogluconate dehydratase (EC 4.2.1.12). Genes: edd (C7S18_02250, A0A2P1PML8)
  6-phospho-D-gluconate = 2-dehydro-3-deoxy-6-phospho-D-gluconate + H2O [RHEA:17277]
